Methanofuran biosynthesis in Methanosphaerula palustris E1-9c

Class: Cofactor biosynthesis. Proteins placed by automatic annotation (unreviewed entries).

Member: (5-formylfuran-3-yl)methyl phosphate synthase (EC 4.2.3.153). Genes: mfnB (Mpal_2061, B8GDK9)
  2 D-glyceraldehyde 3-phosphate = 4-(hydroxymethyl)-2-furancarboxaldehyde phosphate + phosphate + 2 H2O [RHEA:43536]
